Phenylalanine, tyrosine and tryptophan biosynthesis - Taylorella asinigenitalis MCE3
KEGG pathway tas00400
Organism: Taylorella asinigenitalis MCE3 (Prokaryotes > Bacteria > Betaproteobacteria > Taylorella)
Derived from the reference map by orthology, which does not show that the pathway is active here.
Class: Metabolism > Amino acid metabolism

Phenylalanine biosynthesis, chorismate => phenylpyruvate => phenylalanine (module M00024, complete in this genome):
1. Chorismate <=> Prephenate (R01715, EC 5.4.99.5). Catalysed by chorismate mutase / prephenate dehydratase: TASI_0606.
2. Prephenate => Phenylpyruvate. Prephenate <=> Phenylpyruvate + H2O + CO2 (R01373, EC 4.2.1.51). Catalysed by chorismate mutase / prephenate dehydratase: TASI_0606.
3. Phenylpyruvate <=> L-Phenylalanine. L-Phenylalanine + 2-Oxoglutarate <=> Phenylpyruvate + L-Glutamate (R00694, EC 2.6.1.57). Catalysed by aromatic-amino-acid transaminase: TASI_0826.

Tyrosine biosynthesis, chorismate => HPP => tyrosine (module M00025, complete in this genome):
1. Chorismate <=> Prephenate. Reaction R01715 (TASI_0606), as in step 1 of module M00024.
2. Prephenate <=> 3-(4-Hydroxyphenyl)pyruvate. Prephenate + NAD+ <=> 3-(4-Hydroxyphenyl)pyruvate + CO2 + NADH + H+ (R01728, EC 1.3.1.12). Catalysed by prephenate dehydrogenase: TASI_0607.
3. 3-(4-Hydroxyphenyl)pyruvate <=> L-Tyrosine. L-Tyrosine + 2-Oxoglutarate <=> 3-(4-Hydroxyphenyl)pyruvate + L-Glutamate (R00734, EC 2.6.1.57). Catalysed by aromatic-amino-acid transaminase: TASI_0826.

Further reactions:
* Prephenate => L-Arogenate. Oxaloacetate + L-Arogenate <=> L-Aspartate + Prephenate (R01731, EC 2.6.1.57). Catalysed by aromatic-amino-acid transaminase: TASI_0826.
* L-Arogenate => L-Phenylalanine. L-Arogenate <=> L-Phenylalanine + H2O + CO2 (R00691, EC 4.2.1.51). Catalysed by chorismate mutase / prephenate dehydratase: TASI_0606.

Modules complete in this genome:
* Phenylalanine biosynthesis, chorismate => phenylpyruvate => phenylalanine (M00024)
* Tyrosine biosynthesis, chorismate => HPP => tyrosine (M00025)
